1,4-dihydroxy-2-naphthoate biosynthesis in Haloterrigena salina JCM 13891

Class: Quinol/quinone metabolism. Proteins placed by automatic annotation (unreviewed entries).

Sub-pathway: 1,4-dihydroxy-2-naphthoate from chorismate
Step 2 of 7: 2-succinyl-5-enolpyruvyl-6-hydroxy-3-cyclohexene-1-carboxylic-acid synthase (EC 2.2.1.9). Genes: menD (C477_15300, M0BZM1)
  isochorismate + 2-oxoglutarate + H(+) = 5-enolpyruvoyl-6-hydroxy-2-succinyl-cyclohex-3-ene-1-carboxylate + CO2 [RHEA:25593]
Step 4 of 7: o-succinylbenzoate synthase (EC 4.2.1.113). Genes: menC (C477_15350, M0BZN2)
  (1R,6R)-6-hydroxy-2-succinyl-cyclohexa-2,4-diene-1-carboxylate = 2-succinylbenzoate + H2O [RHEA:10196]
Step 6 of 7: 1,4-dihydroxy-2-naphthoyl-CoA synthase (EC 4.1.3.36). Genes: menB (C477_15325, M0BZM5)
  2-succinylbenzoyl-CoA + H(+) = 1,4-dihydroxy-2-naphthoyl-CoA + H2O [RHEA:26562]
